A KEGG organism pathway
Organism: Corynebacterium uberis (Prokaryotes > Bacteria > Actinomycetota > Corynebacterium)
Derived from the reference map by orthology, which does not show that the pathway is active here.
Only part of this genome's gene assignments is listed here.

Reactions:
1D-myo-Inositol 3-phosphate => myo-Inositol. 1D-myo-Inositol 3-phosphate + H2O <=> myo-Inositol + Orthophosphate (R01187, EC 3.1.3.25). Catalysed by myo-inositol-1(or 4)-monophosphatase: LH390_07320.
Inositol 1-phosphate => myo-Inositol. Inositol 1-phosphate + H2O <=> myo-Inositol + Orthophosphate (R01185, EC 3.1.3.25). Catalysed by myo-inositol-1(or 4)-monophosphatase: LH390_07320.
Glycerone phosphate => D-Glyceraldehyde 3-phosphate. D-Glyceraldehyde 3-phosphate <=> Glycerone phosphate (R01015, EC 5.3.1.1). Catalysed by triosephosphate isomerase (TIM): tpiA (LH390_06110).
myo-Inositol 4-phosphate => myo-Inositol. myo-Inositol 4-phosphate + H2O <=> myo-Inositol + Orthophosphate (R01186, EC 3.1.3.25). Catalysed by myo-inositol-1(or 4)-monophosphatase: LH390_07320.
D-Glucose 6-phosphate <=> 1D-myo-Inositol 3-phosphate (R07324, EC 5.5.1.4). Catalysed by myo-inositol-1-phosphate synthase: LH390_09550.

Name of this pathway: Inositol phosphate metabolism - Corynebacterium uberis
KEGG pathway cuw00562
Class: Metabolism > Carbohydrate metabolism
